Sulfur metabolism - Actinoplanes oblitus
KEGG pathway aou00920
Organism: Actinoplanes oblitus (Prokaryotes > Bacteria > Actinomycetota > Actinoplanes)
Projected from a reference pathway through KEGG orthologs, so not all of it need apply to this organism.
Only part of this genome's gene assignments is listed here.
Class: Metabolism > Energy metabolism

[Assimilatory sulfate reduction, sulfate => H2S (module M00176, partly present)]
1. Sulfate <=> Adenylyl sulfate. ATP + Sulfate <=> Diphosphate + Adenylyl sulfate (R00529, EC 2.7.7.4). Catalysed by sulfate adenylyltransferase subunit 1: cysN (ACTOB_008119); sulfate adenylyltransferase subunit 2: cysD (ACTOB_008120); sulfate adenylyltransferase: cysC (ACTOB_000753).
2. Adenylyl sulfate => 3'-Phosphoadenylyl sulfate. Reaction R00509.
3. 3'-Phosphoadenylyl sulfate => Sulfite. Thioredoxin + 3'-Phosphoadenylyl sulfate <=> Thioredoxin disulfide + Sulfite + Adenosine 3',5'-bisphosphate (R02021, EC 1.8.4.8). Catalysed by phosphoadenosine phosphosulfate reductase: ACTOB_007829.
4. Sulfite <=> Hydrogen sulfide. Hydrogen sulfide + 3 NADP+ + 3 H2O <=> Sulfite + 3 NADPH + 3 H+ (R00858, EC 1.8.1.2). Catalysed by sulfite reductase (NADPH) flavoprotein alpha-component: ACTOB_008554. Alternatively: Hydrogen sulfide + 6 Oxidized ferredoxin + 3 H2O <=> Sulfite + 6 Reduced ferredoxin + 6 H+ (R00859, EC 1.8.7.1). Catalysed by sulfite reductase (ferredoxin): ACTOB_007830.

[Further reactions]
- O-Acetyl-L-serine + Hydrogen sulfide => L-Cysteine. O-Acetyl-L-serine + Hydrogen sulfide <=> L-Cysteine + Acetate (R00897, EC 2.5.1.47). Catalysed by cysteine synthase: ACTOB_000202.
- Thiosulfate => Tetrathionate. 2 Thiosulfate + Decylubiquinone <=> Tetrathionate + Decylubiquinol (R07177, EC 1.8.5.2). Catalysed by thiosulfate dehydrogenase (quinone) large subunit: ACTOB_000827, ACTOB_002294, ACTOB_004275.
- 3'-Phosphoadenylyl sulfate => Adenylyl sulfate. 3'-Phosphoadenylyl sulfate + H2O <=> Adenylyl sulfate + Orthophosphate (R00508, EC 3.1.3.7). Catalysed by 3'(2'), 5'-bisphosphate nucleotidase: ACTOB_008121; bifunctional oligoribonuclease and PAP phosphatase NrnA: ACTOB_007496.
- O-Succinyl-L-homoserine + Hydrogen sulfide => Succinate + L-Homocysteine. O-Succinyl-L-homoserine + Hydrogen sulfide <=> L-Homocysteine + Succinate (R01288, EC 2.5.1.48). Catalysed by cystathionine gamma-synthase: ACTOB_000802.
- Methanethiol => Hydrogen sulfide. Methanethiol + Oxygen + H2O <=> Hydrogen sulfide + Formaldehyde + Hydrogen peroxide (R01851, EC 1.8.3.4). Catalysed by methanethiol oxidase: ACTOB_006920.
- Thiosulfate => Sulfite. Thiosulfate + Cyanide ion <=> Sulfite + Thiocyanate (R01931, EC 2.8.1.1). Catalysed by thiosulfate/3-mercaptopyruvate sulfurtransferase: ACTOB_000022, ACTOB_000593, ACTOB_008311.
- Taurine => Sulfite. Taurine + 2-Oxoglutarate + Oxygen <=> Sulfite + Aminoacetaldehyde + Succinate + CO2 (R05320, EC 1.14.11.17). Catalysed by taurine dioxygenase: ACTOB_006426.
- Alkanesulfonate => Sulfite. Alkanesulfonate + Reduced FMN + Oxygen <=> Aldehyde + FMN + Sulfite + H2O (R07210, EC 1.14.14.5). Catalysed by FMN reductase: ACTOB_002721, ACTOB_007108; alkanesulfonate monooxygenase: ACTOB_002533, ACTOB_002951.
- Methanesulfonic acid => Sulfite. Methanesulfonic acid + Reduced FMN + Oxygen <=> FMN + Sulfite + H2O + Formaldehyde (R10206, EC 1.14.14.34, 1.14.14.5). Catalysed by FMN reductase: ACTOB_002721, ACTOB_007108; alkanesulfonate monooxygenase: ACTOB_002533, ACTOB_002951.

[Other genes on the map]
- ACTOB_002526: ABC transporter ATP-binding protein [K10831; EC 7.6.2.7]
- ACTOB_002525: ABC transporter substrate-binding protein [K15551]
- ACTOB_002944: ABC transporter substrate-binding protein [K15553]
- ACTOB_007956: ABC transporter substrate-binding protein [K15553]
- ACTOB_002942: ABC transporter ATP-binding protein [K15555; EC 7.6.2.14]
- ACTOB_004967: ABC transporter ATP-binding protein [K15555; EC 7.6.2.14]
- ACTOB_006147: ABC transporter ATP-binding protein [K15555; EC 7.6.2.14]
- ACTOB_007957: ABC transporter ATP-binding protein [K15555; EC 7.6.2.14]
